# Amino acid metabolism > degradation > branched-chain amino acid > valine > 3-hydroxyisobutyrate dehydrogenase

Organism: Brassica oleracea
Source: MapMan bin assignment (PLAZA 5.0)

Genes assigned to this bin (1):
- BolC3t20647H

Identifier: 4.2.7.6.1
Parent bin: Amino acid metabolism > degradation > branched-chain amino acid > valine
